One subsystem of EMBL GEMs Sphingomonas indica Dd16, a genome-scale metabolic model of Sphingomonas indica Dd16: 6 reactions and 3 genes.
The model file names no subsystems; reactions are grouped by the subsystem or pathway that their identifiers have in BiGG, VMH, KEGG or MetaCyc, so a group may be only a fragment of its pathway.

- Allantoin + H2O -> Allantoate + H+ in the cytosol. Allantoinase (EC 3.5.2.5), encoded by WP_085217678.1.
- CO2 + 5,10-Methylenetetrahydrofolate + Nicotinamide adenine dinucleotide - reduced + Ammonium -> Glycine + Nicotinamide adenine dinucleotide + 5,6,7,8-Tetrahydrofolate in the cytosol. GLYCL 2 (EC 2.1.2.10), encoded by WP_085217175.1.
- CO2 + H2O <-> Carbonic acid in the cytosol. Carboxylic acid dissociation, encoded by WP_085219058.1.
- Menaquinol 8 [cytosol] + Nitrate [periplasm] -> Menaquinone 8 [cytosol] + H2O [periplasm] + Nitrite [periplasm]. Nitrate reductase (Menaquinol-8) (periplasm) (EC 1.7.99.4), no gene assigned.
- 3 Menaquinol 8 [cytosol] + 2 H+ [periplasm] + Nitrite [periplasm] -> 3 Menaquinone 8 [cytosol] + 2 H2O [periplasm] + Ammonium [periplasm]. Nitrite Reductase (Menaquinole-8, periplasm), no gene assigned.
- 2 H+ + H2O + (-)-Ureidoglycolate -> CO2 + Glyoxylate + 2 Ammonium in the cytosol. Ureidoglycolate hydrolase (EC 3.5.3.19), no gene assigned.

Subsystem: Nitrogen metabolism